# Protein modification > phosphorylation > TKL protein kinase superfamily > LRR-X protein kinase families > protein kinase (LRR-Xc)

Organism: Oryza sativa ssp. indica
Source: MapMan bin assignment (PLAZA 5.0)

Genes assigned to this bin (2):
- OsR498G0713723400.01
- OsR498G1221050600.01

Identifier: 18.4.1.10.3
Parent bin: Protein modification > phosphorylation > TKL protein kinase superfamily > LRR-X protein kinase families
